L-histidine biosynthesis in Bordetella genomosp. 9

Class: Amino-acid biosynthesis. Proteins placed by automatic annotation (unreviewed entries).

Sub-pathway: L-histidine from 5-phospho-alpha-D-ribose 1-diphosphate
Step 1 of 9: ATP phosphoribosyltransferase (EC 2.4.2.17). Genes: hisG (CAL13_00510, A0A1W6YV60), hisG (CAL26_27905, A0A261R8D6)
  1-(5-phospho-beta-D-ribosyl)-ATP + diphosphate = 5-phospho-alpha-D-ribose 1-diphosphate + ATP [RHEA:18473]
Step 2 of 9: phosphoribosyl-ATP diphosphatase (EC 3.6.1.31). Genes: hisE (CAL13_00470, A0A1W6Z6J3), hisE (CAL26_27865, A0A261R8X2)
  1-(5-phospho-beta-D-ribosyl)-ATP + H2O = 1-(5-phospho-beta-D-ribosyl)-5'-AMP + diphosphate + H(+) [RHEA:22828]
Step 3 of 9: phosphoribosyl-AMP cyclohydrolase (EC 3.5.4.19); phosphoribosyl-ATP diphosphatase (EC 3.6.1.31). Genes: hisI (CAL13_00475, A0A1W6Z5H5), hisI (CAL26_27870, A0A261R8C2)
  1-(5-phospho-beta-D-ribosyl)-5'-AMP + H2O = 1-(5-phospho-beta-D-ribosyl)-5-[(5-phospho-beta-D-ribosylamino)methylideneamino]imidazole-4-carboxamide [RHEA:20049]
  1-(5-phospho-beta-D-ribosyl)-ATP + H2O = 1-(5-phospho-beta-D-ribosyl)-5'-AMP + diphosphate + H(+) [RHEA:22828]
Step 4 of 9: 1-(5-phosphoribosyl)-5-[(5-phosphoribosylamino)methylideneamino]imidazole-4-carboxamide isomerase (EC 5.3.1.16). Genes: hisA (CAL13_00485, A0A1W6Z4W5), hisA (CAL26_27880, A0A261R9E9)
  1-(5-phospho-beta-D-ribosyl)-5-[(5-phospho-beta-D-ribosylamino)methylideneamino]imidazole-4-carboxamide = 5-[(5-phospho-1-deoxy-D-ribulos-1-ylimino)methylamino]-1-(5-phospho-beta-D-ribosyl)imidazole-4-carboxamide [RHEA:15469]
Step 5 of 9: imidazole glycerol-phosphate synthase (EC 4.3.2.10). Genes: hisF (CAL13_00480, A0A1W6YVE6), hisF (CAL26_27875, A0A261R8B8)
  5-[(5-phospho-1-deoxy-D-ribulos-1-ylimino)methylamino]-1-(5-phospho-beta-D-ribosyl)imidazole-4-carboxamide + L-glutamine = D-erythro-1-(imidazol-4-yl)glycerol 3-phosphate + 5-amino-1-(5-phospho-beta-D-ribosyl)imidazole-4-carboxamide + L-glutamate + H(+) [RHEA:24793]
Step 5 of 9: imidazole glycerol-phosphate synthase (EC 4.3.2.10); glutaminase (EC 3.5.1.2). Genes: hisH (CAL13_00490, A0A1W6YUU8), hisH (CAL26_27885, A0A261R8F7)
  5-[(5-phospho-1-deoxy-D-ribulos-1-ylimino)methylamino]-1-(5-phospho-beta-D-ribosyl)imidazole-4-carboxamide + L-glutamine = D-erythro-1-(imidazol-4-yl)glycerol 3-phosphate + 5-amino-1-(5-phospho-beta-D-ribosyl)imidazole-4-carboxamide + L-glutamate + H(+) [RHEA:24793]
  L-glutamine + H2O = L-glutamate + NH4(+) [RHEA:15889]
Step 6 of 9: imidazoleglycerol-phosphate dehydratase (EC 4.2.1.19). Genes: hisB (CAL13_00495, A0A1W6YV49), hisB (CAL26_27890, A0A261R998)
  D-erythro-1-(imidazol-4-yl)glycerol 3-phosphate = 3-(imidazol-4-yl)-2-oxopropyl phosphate + H2O [RHEA:11040]
Step 7 of 9: histidinol-phosphate transaminase (EC 2.6.1.9). Genes: hisC (CAL13_00500, A0A1W6YUV1), hisC (CAL13_06890, A0A1W6YY11), hisC (CAL13_13985, A0A1W6Z2Y9), hisC (CAL26_18635, A0A261R5L8), hisC (CAL26_27895, A0A261RA56), hisC (CAL26_08775, A0A261RER4)
  L-histidinol phosphate + 2-oxoglutarate = 3-(imidazol-4-yl)-2-oxopropyl phosphate + L-glutamate [RHEA:23744]
Step 9 of 9: histidinol dehydrogenase (EC 1.1.1.23). Genes: hisD (CAL13_00505, A0A1W6YWA4), hisD (CAL26_27900, A0A261R8C8)
  L-histidinol + 2 NAD(+) + H2O = L-histidine + 2 NADH + 3 H(+) [RHEA:20641]

Not placed at a step:
Other members. Genes: hisZ (CAL13_13960, A0A1W6Z6A1), hisZ (CAL26_08800, A0A261RF18)
